# Coenzyme metabolism > iron-sulfur cluster assembly machinery > cytosolic CIA system > assembly phase > electron donor complex > component TAH18

Organism: Zostera marina
Source: MapMan bin assignment (PLAZA 5.0)

Genes assigned to this bin (1):
- Zosma04g23480

Identifier: 7.11.3.1.1.2
Parent bin: Coenzyme metabolism > iron-sulfur cluster assembly machinery > cytosolic CIA system > assembly phase > electron donor complex
